RNA polymerase in SAR92 clade bacterium H455

Genome GCA_024802545.1 (Gammaproteobacteria); 7 of 16 orthologous groups present.

- RpoA, DNA-directed RNA polymerase, alpha subunit/40 kD subunit (COG0202): NYF23_13230 (UVW34960.1, 331 aa)
- RpoB, DNA-directed RNA polymerase, beta subunit/140 kD subunit (COG0085): NYF23_13395 (UVW34992.1, 1380 aa)
- RpoC, DNA-directed RNA polymerase, beta' subunit/160 kD subunit (COG0086): NYF23_13390 (UVW34991.1, 1408 aa)
- RpoD, DNA-directed RNA polymerase, sigma subunit (sigma70/sigma32) (COG0568): NYF23_00500 (UVW35100.1, 285 aa), NYF23_03550 (UVW35694.1, 306 aa), NYF23_11085 (UVW34548.1, 612 aa)
- RpoE, DNA-directed RNA polymerase specialized sigma subunit, sigma24 family (COG1595): NYF23_02225 (UVW35438.1, 181 aa), NYF23_03670 (UVW35718.1, 214 aa), NYF23_06370 (UVW36335.1, 178 aa), NYF23_06650 (UVW36280.1, 163 aa), NYF23_08055 (UVW33990.1, 240 aa), NYF23_09080 (UVW34174.1, 208 aa), NYF23_10150 (UVW34375.1, 162 aa), NYF23_11445 (UVW34618.1, 196 aa), NYF23_12810 (UVW34878.1, 217 aa)
- RpoN, DNA-directed RNA polymerase specialized sigma subunit, sigma54 homolog (COG1508): NYF23_02905 (UVW35571.1, 489 aa)
- FliA, DNA-directed RNA polymerase specialized sigma subunit (COG1191): NYF23_00700 (UVW35140.1, 240 aa)
Not found in this genome: RpoE (COG3343), RpoEps (COG5503), RpoF (COG1460), RpoZ (COG1758), RPB5 (COG2012), RPB7 (COG1095), RPB9 (COG1594), RPB11 (COG1761), RPC10 (COG1996)
